Molybdopterin biosynthesis in Guyparkeria halophila

Class: Cofactor biosynthesis. Proteins placed by automatic annotation (unreviewed entries).

Member: molybdopterin synthase (EC 2.8.1.12). Genes: GM160_08820 (A0A6I6CYY7)
  2 [molybdopterin-synthase sulfur-carrier protein]-C-terminal-Gly-aminoethanethioate + cyclic pyranopterin phosphate + H2O = molybdopterin + 2 [molybdopterin-synthase sulfur-carrier protein]-C-terminal Gly-Gly + 2 H(+) [RHEA:26333]
Member: molybdopterin molybdotransferase (EC 2.10.1.1). Genes: GM160_08235 (A0A6I6D4G2), GM160_08815 (A0A6I6DBC7)
  adenylyl-molybdopterin + molybdate = Mo-molybdopterin + AMP + H(+) [RHEA:35047]
Member: GTP 3',8-cyclase (EC 4.1.99.22). Genes: moaA (GM160_08805, A0A6I6D694)
  GTP + AH2 + S-adenosyl-L-methionine = (8S)-3',8-cyclo-7,8-dihydroguanosine 5'-triphosphate + 5'-deoxyadenosine + L-methionine + A + H(+) [RHEA:49576]
Member: cyclic pyranopterin monophosphate synthase (EC 4.6.1.17). Genes: moaC (GM160_08810, A0A6I6D6A0)
  (8S)-3',8-cyclo-7,8-dihydroguanosine 5'-triphosphate = cyclic pyranopterin phosphate + diphosphate [RHEA:49580]
Other members. Genes: moaB (GM160_02320, A0A6I6D3B5)
